# SDC3
Organism: Pan troglodytes

Ligands in cell-cell communication lists:
AGRP: listed by ConnectomeDB2025; inferred from the human pair; PMID 11461706
ANGPTL4: listed by ConnectomeDB2025; inferred from the human pair; PMID 29017031
ARTN: listed by ConnectomeDB2025; inferred from the human pair; PMID 21200028
COL5A1: listed by ConnectomeDB2025; inferred from the human pair; PMID 11751872
COL5A3: listed by ConnectomeDB2025; inferred from the human pair; PMID 11751872
FGF2 (Fibroblast growth factor 2): listed by ConnectomeDB2025; inferred from the human pair; PMID 8344959
GDNF: listed by ConnectomeDB2025; inferred from the human pair; PMID 21200028
MDK: listed by ConnectomeDB2025; inferred from the human pair; PMID 9089390
NRTN: listed by ConnectomeDB2025; inferred from the human pair; PMID 21200028
PTN: listed by ConnectomeDB2025; inferred from the human pair; PMID 8175719